Reactions with no subsystem in Haemonchus contortus (part 3 of 5)
Subsystem of Haecon_GEMv07 (haecon-GEM), a genome-scale metabolic model of Haemonchus contortus. It holds 747 reactions and 87 genes.

289. Transport of L-Proline by the Apical Imino Amino Acid Transporters (MAR07194)
   chloride [extracellular] + 2 Na+ [extracellular] + proline [extracellular] -> chloride [cytosol] + 2 Na+ [cytosol] + proline [cytosol]
   Genes: V3C99_017463
   Evidence: PMID 19657969, 15632147, 18195088, 18400692

290. MAR05564
   proline [cytosol] + valine [extracellular] <-> proline [extracellular] + valine [cytosol]
   Genes: V3C99_004581 or V3C99_007156
   Evidence: PMID 14770309, 14770310

291. MAR05567
   isoleucine [cytosol] + proline [extracellular] <-> isoleucine [extracellular] + proline [cytosol]
   Genes: V3C99_004581 or V3C99_007156
   Evidence: PMID 14770309, 14770310

292. MAR05522
   isoleucine [cytosol] + methionine [extracellular] <-> isoleucine [extracellular] + methionine [cytosol]
   Genes: V3C99_004581 or V3C99_007156
   Evidence: PMID 14770309, 14770310

293. Iso-Leucine Transport by B0At3 (MAR09891)
   chloride [extracellular] + isoleucine [extracellular] + Na+ [extracellular] -> chloride [cytosol] + isoleucine [cytosol] + Na+ [cytosol]
   Genes: V3C99_017463

294. MAR05576
   isoleucine [cytosol] + threonine [extracellular] <-> isoleucine [extracellular] + threonine [cytosol]
   Genes: V3C99_004581 or V3C99_007156
   Evidence: PMID 14770309, 14770310

295. MAR05574
   isoleucine [cytosol] + valine [extracellular] <-> isoleucine [extracellular] + valine [cytosol]
   Genes: V3C99_004581 or V3C99_007156
   Evidence: PMID 14770309, 14770310

296. MAR05549
   isoleucine [cytosol] + tyrosine [extracellular] <-> isoleucine [extracellular] + tyrosine [cytosol]
   Genes: V3C99_004581 or V3C99_007156
   Evidence: PMID 14770309, 14770310

297. MAR05316
   isoleucine [extracellular] + Na+ [extracellular] -> isoleucine [cytosol] + Na+ [cytosol]
   Genes: V3C99_017463
   Evidence: PMID 12930836, 17322374

298. MAR05524
   tryptophan [cytosol] + tyrosine [extracellular] <-> tryptophan [extracellular] + tyrosine [cytosol]
   Genes: V3C99_004581 or V3C99_007156
   Evidence: PMID 14770309, 14770310

299. Tyrptophan Transport by B0At3 (MAR09907)
   chloride [extracellular] + Na+ [extracellular] + tryptophan [extracellular] -> chloride [cytosol] + Na+ [cytosol] + tryptophan [cytosol]
   Genes: V3C99_017463

300. Transport of 3-Hydroxy-L-Kynurenine (MAR09736)
   tryptophan [cytosol] + 3-hydroxy-L-kynurenine [extracellular] <-> 3-hydroxy-L-kynurenine [cytosol] + tryptophan [extracellular]
   Genes: V3C99_004581 or V3C99_007156

301. MAR05512
   methionine [cytosol] + tryptophan [extracellular] <-> methionine [extracellular] + tryptophan [cytosol]
   Genes: V3C99_004581 or V3C99_007156
   Evidence: PMID 14770309, 14770310

302. MAR05520
   methionine [cytosol] + threonine [extracellular] <-> methionine [extracellular] + threonine [cytosol]
   Genes: V3C99_004581 or V3C99_007156
   Evidence: PMID 14770309, 14770310

303. Methionine Transport by B0At3 (MAR09895)
   chloride [extracellular] + methionine [extracellular] + Na+ [extracellular] -> chloride [cytosol] + methionine [cytosol] + Na+ [cytosol]
   Genes: V3C99_017463

304. MAR05514
   methionine [cytosol] + tyrosine [extracellular] <-> methionine [extracellular] + tyrosine [cytosol]
   Genes: V3C99_004581 or V3C99_007156
   Evidence: PMID 14770309, 14770310

305. MAR05519
   methionine [cytosol] + valine [extracellular] <-> methionine [extracellular] + valine [cytosol]
   Genes: V3C99_004581 or V3C99_007156
   Evidence: PMID 14770309, 14770310

306. MAR05500
   methionine [cytosol] + serine [extracellular] <-> methionine [extracellular] + serine [cytosol]
   Genes: V3C99_004581 or V3C99_007156
   Evidence: PMID 14770309, 14770310

307. MAR05517
   methionine [cytosol] + proline [extracellular] <-> methionine [extracellular] + proline [cytosol]
   Genes: V3C99_004581 or V3C99_007156
   Evidence: PMID 14770309, 14770310

308. MAR05513
   methionine [cytosol] + phenylalanine [extracellular] <-> methionine [extracellular] + phenylalanine [cytosol]
   Genes: V3C99_004581 or V3C99_007156
   Evidence: PMID 14770309, 14770310

309. MAR05565
   proline [cytosol] + threonine [extracellular] <-> proline [extracellular] + threonine [cytosol]
   Genes: V3C99_004581 or V3C99_007156
   Evidence: PMID 14770309, 14770310

310. MAR05506
   proline [cytosol] + serine [extracellular] <-> proline [extracellular] + serine [cytosol]
   Genes: V3C99_004581 or V3C99_007156
   Evidence: PMID 14770309, 14770310

311. MAR05509
   serine [cytosol] + threonine [extracellular] <-> serine [extracellular] + threonine [cytosol]
   Genes: V3C99_004581 or V3C99_007156
   Evidence: PMID 14770309, 14770310

312. MAR06375
   Na+ [extracellular] + serine [extracellular] -> Na+ [cytosol] + serine [cytosol]
   Genes: V3C99_017463
   Evidence: PMID 12845534, 10823827, 11452978, 15632147

313. MAR05572
   threonine [cytosol] + valine [extracellular] <-> threonine [extracellular] + valine [cytosol]
   Genes: V3C99_004581 or V3C99_007156
   Evidence: PMID 14770309, 14770310

314. MAR05317
   Na+ [extracellular] + tryptophan [extracellular] -> Na+ [cytosol] + tryptophan [cytosol]
   Genes: V3C99_017463

315. Tyrosine Transport by B0At3 (MAR09908)
   chloride [extracellular] + Na+ [extracellular] + tyrosine [extracellular] -> chloride [cytosol] + Na+ [cytosol] + tyrosine [cytosol]
   Genes: V3C99_017463

316. Formation of Glycoursodeoxycholate (MAR10446)
   glycine + Ursodeoxycholyl Coenzyme A -> CoA + glycoursodeoxycholate  (cytosol)
   Genes: V3C99_017659
   Evidence: PMID 11344576, 6631218

317. 3alpha,7alpha-dihydroxy-5beta-cholanoyl-CoA:glycine N-choloyltransferase (MAR01722)
   chenodeoxycholoyl-CoA + glycine -> CoA + glycochenodeoxycholate  (cytosol)
   Genes: V3C99_017659
   Evidence: PMID 12810727, 6884990

318. MAR15017
   AKG + glutamine + H+ + NADH -> 2 glutamate + NAD+  (cytosol)

319. Phenylalanine Transport by B0At3 (MAR09898)
   chloride [extracellular] + Na+ [extracellular] + phenylalanine [extracellular] -> chloride [cytosol] + Na+ [cytosol] + phenylalanine [cytosol]
   Genes: V3C99_017463

320. 17alpha,20alpha-Dihydroxycholesterol:oxygen oxidoreductase (side-chain-cleaving) (MAR01934)
   17alpha,20alpha-dihydroxycholesterol + 4 reduced adrenal ferredoxin + 4 H+ + 2 O2 -> 4 oxidized adrenal ferredoxin + 17alpha-hydroxypregnenolone + 3 H2O + isocaproic-aldehyde  (cytosol)
   Genes: V3C99_012602

321. MAR07417
   H2O + keratan sulfate I, degradation product 33 -> H+ + keratan sulfate I, degradation product 34 + sulfate  (lysosome)
   Genes: V3C99_006464

322. MAR07463
   H2O + keratan sulfate II (core 2-linked), degradation product 6 -> H+ + keratan sulfate II (core 2-linked), degradation product 7 + sulfate  (lysosome)
   Genes: V3C99_006464

323. Transport of ValTrpPhe, Extracellular (MAR10977)
   H+ [extracellular] + Valyl-Tryptophanyl-Phenylalanine [extracellular] <-> H+ [cytosol] + Valyl-Tryptophanyl-Phenylalanine [cytosol]
   Genes: V3C99_005060

324. Transport of 3Alpha, 7Alpha, 12Alpha-Trihydroxy-5Beta-Cholestanoate, Sodium Symport (MAR11378)
   3alpha,7alpha,12alpha-trihydroxy-5beta-cholestanate [cytosol] + Na+ [cytosol] <-> Na+ [extracellular] + 3alpha,7alpha,12alpha-trihydroxy-5beta-cholestanate [extracellular]
   Genes: V3C99_000669
   Evidence: PMID 19498215

325. Transport of ValLysTyr, Extracellular (MAR10973)
   H+ [extracellular] + Valyl-Lysyl-Tyrosine [extracellular] <-> H+ [cytosol] + Valyl-Lysyl-Tyrosine [cytosol]
   Genes: V3C99_005060

326. Transport of AspGlu, Extracellular (MAR10776)
   H+ [extracellular] + Aspartyl-Glutamate [extracellular] <-> H+ [cytosol] + Aspartyl-Glutamate [cytosol]
   Genes: V3C99_005060

327. Transport of PheLysAla, Extracellular (MAR10881)
   H+ [extracellular] + Phenylalanyl-Lysyl-Alanine [extracellular] <-> H+ [cytosol] + Phenylalanyl-Lysyl-Alanine [cytosol]
   Genes: V3C99_005060

328. Transport of HisGlu, Extracellular (MAR10824)
   H+ [extracellular] + Histidyl-Glutamate [extracellular] <-> H+ [cytosol] + Histidyl-Glutamate [cytosol]
   Genes: V3C99_005060

329. 4-Hydroxyphenylpyruvate:oxygen oxidoreductase (hydroxylating,decarboxylating) (MAR06772)
   4-hydroxyphenylpyruvate + O2 -> CO2 + homogentisate  (cytosol)
   Genes: V3C99_004891 or V3C99_005260
   Evidence: PMID 2014797, 3037254, 4627454

330. Transport of ArgLeuPhe, Extracellular (MAR10757)
   H+ [extracellular] + Arginyl-Leucyl-Phenylalanine [extracellular] <-> H+ [cytosol] + Arginyl-Leucyl-Phenylalanine [cytosol]
   Genes: V3C99_005060

331. Transport of CysAspPhe, Extracellular (MAR10787)
   H+ [extracellular] + Cystyl-Aspartyl-Phenylalanine [extracellular] <-> H+ [cytosol] + Cystyl-Aspartyl-Phenylalanine [cytosol]
   Genes: V3C99_005060

332. Transport of LeuSerTrp, Extracellular (MAR10852)
   H+ [extracellular] + Leucyl-Seryl-Tryptophan [extracellular] <-> H+ [cytosol] + Leucyl-Seryl-Tryptophan [cytosol]
   Genes: V3C99_005060

333. MAR07700
   3 Na+ [extracellular] + sulfate [extracellular] -> 3 Na+ [cytosol] + sulfate [cytosol]
   Genes: V3C99_002346 or V3C99_002695 or V3C99_010057

334. Transport of LysTyrIle, Extracellular (MAR10864)
   H+ [extracellular] + Lysyl-Tyrosyl-Isoleucine [extracellular] <-> H+ [cytosol] + Lysyl-Tyrosyl-Isoleucine [cytosol]
   Genes: V3C99_005060

335. Transport of ProHisTyr, Extracellular (MAR10900)
   H+ [extracellular] + Prolyl-Histidyl-Tyrosine [extracellular] <-> H+ [cytosol] + Prolyl-Histidyl-Tyrosine [cytosol]
   Genes: V3C99_005060

336. MAR05433
   K+ [cytosol] -> K+ [extracellular]
   Genes: V3C99_018950

337. Transport of LysGluGlu, Extracellular (MAR10860)
   H+ [extracellular] + Lysyl-Glutamyl-Glutamate [extracellular] <-> H+ [cytosol] + Lysyl-Glutamyl-Glutamate [cytosol]
   Genes: V3C99_005060

338. MAR10119
   2 Na+ [extracellular] + hyocholic acid [extracellular] -> 2 Na+ [cytosol] + hyocholic acid [cytosol]
   Genes: V3C99_000669
   Evidence: PMID 17404808, 19498215

339. 17alpha,21-dihydroxypregnenolone:oxygen oxidoreductase (11-hydroxylating) (MAR01950)
   17alpha,21-dihydroxypregnenolone + 2 reduced ferredoxin + 2 H+ + O2 -> 11beta,17alpha,21-trihydroxypregnenolone + 2 oxidized ferredoxin + H2O  (cytosol)
   Genes: V3C99_012602

340. RNA-3'-phosphate:RNA ligase (cyclizing, AMP-forming) (MAR09546)
   RNA-3-terminal-phosphate + ATP -> RNA-terminal-2,3-cyclic-phosphate + AMP + PPi  (cytosol)
   Genes: V3C99_011160

341. Transport of TyrAla, Extracellular (MAR10956)
   H+ [extracellular] + Tyrosyl-Alanine [extracellular] <-> H+ [cytosol] + Tyrosyl-Alanine [cytosol]
   Genes: V3C99_005060

342. Transport of GluThrLys, Extracellular (MAR10811)
   H+ [extracellular] + Glutamyl-Threonyl-Lysine [extracellular] <-> H+ [cytosol] + Glutamyl-Threonyl-Lysine [cytosol]
   Genes: V3C99_005060

343. 7,8-dihydroneopterin-3'-triphosphate phosphohydrolase (alkaline optimum) (MAR04816)
   6-[(1S,2R)-1,2-dihydroxy-3-triphosphooxypropyl]-7,8-dihydropterin + 3 H2O -> dihydroneopterin + 2 H+ + 3 Pi  (cytosol)
   Genes: V3C99_008215
   Evidence: PMID 1730777

344. MAR09483
   2 H2O + kinetensin -> kinetensin 1-3 + kinetensin 4-8 + leucine  (extracellular)
   Genes: V3C99_002654
   Evidence: PMID 1800960

345. Transport of GlyTyrLys, Extracellular (MAR10817)
   H+ [extracellular] + Glycyl-Tyrosyl-Lysine [extracellular] <-> H+ [cytosol] + Glycyl-Tyrosyl-Lysine [cytosol]
   Genes: V3C99_005060

346. MAR04939
   2 Na+ [extracellular] + succinate [extracellular] -> 2 Na+ [cytosol] + succinate [cytosol]
   Genes: V3C99_002346 or V3C99_002695 or V3C99_010057

347. MAR15020, EC 4.1.3.1
   isocitrate <-> glyoxalate + succinate  (cytosol)

348. MAR15019, EC 2.3.3.9
   acetyl-CoA + glyoxalate + H2O -> CoA + H+ + malate  (cytosol)

349. MAR07904
   Na+ [extracellular] + selenate [extracellular] -> Na+ [cytosol] + selenate [cytosol]
   Genes: V3C99_002346 or V3C99_002695 or V3C99_010057

350. MAR07018
   aflatoxin B1 + H+ + NADPH + O2 -> aflatoxin M1 + H2O + NADP+  (cytosol)
   Genes: V3C99_012815 or V3C99_013232 or V3C99_013894 or V3C99_015041

351. Transport of AspMetAsp, Extracellular (MAR10783)
   H+ [extracellular] + Aspartyl-Methionyl-Aspartate [extracellular] <-> H+ [cytosol] + Aspartyl-Methionyl-Aspartate [cytosol]
   Genes: V3C99_005060

352. Transport of Leutyrtyr, Extracellular (MAR10855)
   H+ [extracellular] + Leucyl-Tyrosyl-Tyrosine [extracellular] <-> H+ [cytosol] + Leucyl-Tyrosyl-Tyrosine [cytosol]
   Genes: V3C99_005060

353. Transport of AspHisPro, Extracellular (MAR10780)
   H+ [extracellular] + Aspartyl-Histidyl-Proline [extracellular] <-> H+ [cytosol] + Aspartyl-Histidyl-Proline [cytosol]
   Genes: V3C99_005060

354. Transport of Glycylphenylalanine by the Apical Pept1 Amino Acid Transporters (MAR06900)
   H+ [extracellular] + Glycyl-Phenylalanine [extracellular] -> H+ [cytosol] + Glycyl-Phenylalanine [cytosol]
   Genes: V3C99_005060
   Evidence: PMID 7858848, 14965252, 14977407, 10330047

355. Transport of MetArgLeu, Extracellular (MAR10867)
   H+ [extracellular] + Methionyl-Arginyl-Leucine [extracellular] <-> H+ [cytosol] + Methionyl-Arginyl-Leucine [cytosol]
   Genes: V3C99_005060

356. Transport of TrpGlyVal, Extracellular (MAR10937)
   H+ [extracellular] + Tryptophanyl-Glycyl-Valine [extracellular] <-> H+ [cytosol] + Tryptophanyl-Glycyl-Valine [cytosol]
   Genes: V3C99_005060

357. Transport of HisGlnAla, Extracellular (MAR10823)
   H+ [extracellular] + Histidyl-Glutaminyl-Alanine [extracellular] <-> H+ [cytosol] + Histidyl-Glutaminyl-Alanine [cytosol]
   Genes: V3C99_005060

358. Transport of PhePhe, Extracellular (MAR10883)
   H+ [extracellular] + Phenylalanyl-Phenylalanine [extracellular] <-> H+ [cytosol] + Phenylalanyl-Phenylalanine [cytosol]
   Genes: V3C99_005060

359. Transport of TyrLeuArg, Extracellular (MAR10964)
   H+ [extracellular] + Tyrosyl-Leucyl-Arginine [extracellular] <-> H+ [cytosol] + Tyrosyl-Leucyl-Arginine [cytosol]
   Genes: V3C99_005060

360. MAR08853
   3 Na+ [extracellular] + thiosulfate [extracellular] -> 3 Na+ [cytosol] + thiosulfate [cytosol]
   Genes: V3C99_002346 or V3C99_002695 or V3C99_010057

361. Transport of SerGlyGlu, Extracellular (MAR10912)
   H+ [extracellular] + Seryl-Glycyl-Glutamate [extracellular] <-> H+ [cytosol] + Seryl-Glycyl-Glutamate [cytosol]
   Genes: V3C99_005060

362. MAR03621
   H+ + NADPH + 3-Oxo-Cis-9-Octadecenoyl Coenzyme A <-> 3(S)-Hydroxy-Cis-9-Octadecenoyl Coenzyme A + NADP+  (endoplasmic reticulum)
   Genes: V3C99_009904
   Evidence: PMID 10970790

363. MAR03624
   3(S)-Hydroxy-Cis-9-Octadecenoyl Coenzyme A <-> H2O + Trans,Cis-2,9-Octadecadienoyl Coenzyme A  (endoplasmic reticulum)
   Genes: V3C99_009904
   Evidence: PMID 10970790, 11567032, 2114179

364. MAR03749
   Trans,Cis-2,9-Octadecadienoyl Coenzyme A + H+ + NADPH <-> NADP+ + oleoyl-CoA  (endoplasmic reticulum)
   Genes: V3C99_009904
   Evidence: PMID 10970790

365. Transport of LeuLeuTrp, Extracellular (MAR10849)
   H+ [extracellular] + Leucyl-Leucyl-Tryptophan [extracellular] <-> H+ [cytosol] + Leucyl-Leucyl-Tryptophan [cytosol]
   Genes: V3C99_005060

366. Transport of TrpAlaPro, Extracellular (MAR10927)
   H+ [extracellular] + Tryptophanyl-Alanyl-Proline [extracellular] <-> H+ [cytosol] + Tryptophanyl-Alanyl-Proline [cytosol]
   Genes: V3C99_005060

367. Transport of L-Carnosine by the Apical Pept1 Amino Acid Transporters (MAR06871)
   H+ [extracellular] + carnosine [extracellular] -> carnosine [cytosol] + H+ [cytosol]
   Genes: V3C99_005060
   Evidence: PMID 7858848, 14965252, 14977407, 10330047

368. Transport of GlyLysPhe, Extracellular (MAR10816)
   H+ [extracellular] + Glycyl-Lysyl-Phenylalanine [extracellular] <-> H+ [cytosol] + Glycyl-Lysyl-Phenylalanine [cytosol]
   Genes: V3C99_005060

369. Transport of Glycylleucine by the Apical Pept1 Amino Acid Transporters (MAR11412)
   H+ [extracellular] + Glycylleucine [extracellular] -> H+ [cytosol] + Glycylleucine [cytosol]
   Genes: V3C99_005060
   Evidence: PMID 7858848, 14965252, 14977407, 10330047

370. MAR03610
   H+ + NADPH + 3-oxo-13cis-docosenoyl-CoA <-> 3(S)-hydroxy-13-cis-docosenoyl-CoA + NADP+  (endoplasmic reticulum)
   Genes: V3C99_009904
   Evidence: PMID 10970790

371. MAR03611
   3(S)-hydroxy-13-cis-docosenoyl-CoA <-> H2O + trans,cis-2,13-docosadienoyl-CoA  (endoplasmic reticulum)
   Genes: V3C99_009904
   Evidence: PMID 10970790

372. MAR03612
   trans,cis-2,13-docosadienoyl-CoA + H+ + NADPH <-> (13Z)-docosenoyl-CoA + NADP+  (endoplasmic reticulum)
   Genes: V3C99_009904
   Evidence: PMID 10970790

373. MAR05094
   ornithine [extracellular] -> ornithine [cytosol]
   Genes: V3C99_011188 or V3C99_013404
   Evidence: PMID 14770310, 11004451, 15465786, 16082501, 17466261, 7718542, 10049700, 10072483, 10391915, 10574970, 11311135, 11389679, 11557028, 11564694, 11742812, 11827462, 12117417, 12824232, 14574404, 7690540, 9751058, 9759917, 12883891, 16288981, 1904693, 4424190, 6432599, 9868191

374. Transport of ArgValCys, Extracellular (MAR10764)
   H+ [extracellular] + Arginyl-Valyl-Cysteine [extracellular] <-> H+ [cytosol] + Arginyl-Valyl-Cysteine [cytosol]
   Genes: V3C99_005060

375. Transport of ThrGlnTyr, Extracellular (MAR10919)
   H+ [extracellular] + Threonyl-Glutaminyl-Tyrosine [extracellular] <-> H+ [cytosol] + Threonyl-Glutaminyl-Tyrosine [cytosol]
   Genes: V3C99_005060

376. Transport of TrpProGly, Extracellular (MAR10946)
   H+ [extracellular] + Tryptophanyl-Prolyl-Glycine [extracellular] <-> H+ [cytosol] + Tryptophanyl-Prolyl-Glycine [cytosol]
   Genes: V3C99_005060

377. Transport of ThrHisHis, Extracellular (MAR10920)
   H+ [extracellular] + Threonyl-Histidinyl-Histidine [extracellular] <-> H+ [cytosol] + Threonyl-Histidinyl-Histidine [cytosol]
   Genes: V3C99_005060

378. MAR07458
   H2O + keratan sulfate II (core 2-linked), degradation product 3 -> H+ + keratan sulfate II (core 2-linked), degradation product 4 + sulfate  (lysosome)
   Genes: V3C99_006464

379. Transport of GlnHisHis, Extracellular (MAR10796)
   H+ [extracellular] + Glutaminyl-Histidyl-Histidine [extracellular] <-> H+ [cytosol] + Glutaminyl-Histidyl-Histidine [cytosol]
   Genes: V3C99_005060

380. Transport of LeuPro, Extracellular (MAR10850)
   H+ [extracellular] + Leucyl-Proline [extracellular] <-> H+ [cytosol] + Leucyl-Proline [cytosol]
   Genes: V3C99_005060

381. Transport of Trptyrtyr, Extracellular (MAR10954)
   H+ [extracellular] + Tryptophanyl-Tyrosyl-Tyrosine [extracellular] <-> H+ [cytosol] + Tryptophanyl-Tyrosyl-Tyrosine [cytosol]
   Genes: V3C99_005060

382. 7-Dehydrocholic acid transport via sodium cotransport (MAR12166)
   2 Na+ [extracellular] + 7-Dehydrocholic acid; 7-Oxodeoxycholic acid; 7oxo-3alpha,12alpha-Dihydroxy-5beta-cholan-24-oic acid [extracellular] -> 2 Na+ [cytosol] + 7-Dehydrocholic acid; 7-Oxodeoxycholic acid; 7oxo-3alpha,12alpha-Dihydroxy-5beta-cholan-24-oic acid [cytosol]
   Genes: V3C99_000669 or V3C99_010964
   Evidence: PMID 25210150, 26579438

383. Transport of AlaArgCys, Extracellular (MAR10739)
   H+ [extracellular] + Alanyl-Arginyl-Cysteine [extracellular] <-> H+ [cytosol] + Alanyl-Arginyl-Cysteine [cytosol]
   Genes: V3C99_005060

384. D-Aspartate:oxygen oxidoreductase (deaminating) (MAR07641)
   D-aspartate + FAD + H2O -> FADH2 + H+ + NH3 + OAA  (peroxisome)
   Genes: V3C99_006169 or V3C99_015739

385. Transport of LysLysLys, Extracellular (MAR10861)
   H+ [extracellular] + Lysyl-Lysyl-Lysine [extracellular] <-> H+ [cytosol] + Lysyl-Lysyl-Lysine [cytosol]
   Genes: V3C99_005060

386. Fatty Acid Transport via Diffusion (MAR01617)
   (3S)-phytanic acid [extracellular] <-> (3S)-phytanic acid [cytosol]

387. Transport of LeuProArg, Extracellular (MAR10851)
   H+ [extracellular] + Leucyl-Prolyl-Arginine [extracellular] <-> H+ [cytosol] + Leucyl-Prolyl-Arginine [cytosol]
   Genes: V3C99_005060

388. Transport of GlnHisLys, Extracellular (MAR10797)
   H+ [extracellular] + Glutaminyl-Histidyl-Lysine [extracellular] <-> H+ [cytosol] + Glutaminyl-Histidyl-Lysine [cytosol]
   Genes: V3C99_005060

389. Transport of AsnPheCys, Extracellular (MAR10770)
   H+ [extracellular] + Asparaginyl-Phenylalanyl-Cysteine [extracellular] <-> H+ [cytosol] + Asparaginyl-Phenylalanyl-Cysteine [cytosol]
   Genes: V3C99_005060

390. MAR03394
   trans-2-cis,cis,cis-8,11,14-eicosatetraenoyl-CoA + H+ + NADPH <-> dihomo-gamma-linolenoyl-CoA + NADP+  (endoplasmic reticulum)
   Genes: V3C99_009904
   Evidence: PMID 10970790

391. Transport of ValVal, Extracellular (MAR10979)
   H+ [extracellular] + Valyl-Valine [extracellular] <-> H+ [cytosol] + Valyl-Valine [cytosol]
   Genes: V3C99_005060

392. Transport of TrpThrGlu, Extracellular (MAR10950)
   H+ [extracellular] + Tryptophanyl-Threonyl-Glutamate [extracellular] <-> H+ [cytosol] + Tryptophanyl-Threonyl-Glutamate [cytosol]
   Genes: V3C99_005060

393. MAR07680
   cys-gly [extracellular] + 2 H+ [extracellular] -> cys-gly [cytosol] + 2 H+ [cytosol]
   Genes: V3C99_005060

394. MAR05164
   2094 ATP + 52 glycyl-tRNA(gly) + 2095 H2O + 61 L-alanyl-tRNA(ala) + 27 L-arginyl-tRNA(arg) + 34 L-asparaginyl-tRNA(asn) + 45 L-aspartyl-tRNA(asp) + 40 L-cysteinyl-tRNA(cys) + 17 L-glutaminyl-tRNA(gln) + 42 L-glutamyl-tRNA(glu) + 19 L-histidyl-tRNA(his) + 15 L-isoleucyl-tRNA(ile) + 65 L-leucyl-tRNA(leu) + 58 L-lysyl-tRNA(lys) + 10 L-methionyl-tRNA(met) + 28 L-phenylalanyl-tRNA(phe) + 32 L-prolyl-tRNA(pro) + 41 L-seryl-tRNA(ser) + 30 L-threonyl-tRNA(thr) + 8 L-tryptophanyl-tRNA(trp) + 26 L-tyrosyl-tRNA(tyr) + 48 L-valyl-tRNA(val) -> [apotransferin] + 2094 ADP + 2790 H+ + 2094 Pi + 61 tRNA(ala) + 27 tRNA(arg) + 34 tRNA(asn) + 45 tRNA(asp) + 40 tRNA(cys) + 17 tRNA(gln) + 42 tRNA(glu) + 52 tRNA(gly) + 19 tRNA(his) + 15 tRNA(ile) + 65 tRNA(leu) + 58 tRNA(lys) + 10 tRNA(met) + 28 tRNA(phe) + 32 tRNA(pro) + 41 tRNA(ser) + 30 tRNA(thr) + 8 tRNA(trp) + 26 tRNA(tyr) + 48 tRNA(val)  (cytosol)
   Genes: V3C99_012705

395. Transport of TrpMetArg, Extracellular (MAR10943)
   H+ [extracellular] + Tryptophanyl-Methionyl-Arginine [extracellular] <-> H+ [cytosol] + Tryptophanyl-Methionyl-Arginine [cytosol]
   Genes: V3C99_005060

396. MAR05068
   arginine [extracellular] -> arginine [cytosol]
   Genes: V3C99_011188 or V3C99_013404
   Evidence: PMID 17466261, 7718542, 10049700, 10072483, 10391915, 10574970, 11004451, 11311135, 11389679, 11557028, 11564694, 11742812, 11827462, 12117417, 12824232, 14574404, 14770310, 7690540, 9751058, 9759917, 12883891, 16288981, 1904693, 4424190, 6432599, 9868191, 15465786, 16082501

397. Transport of GlnAsnGln, Extracellular (MAR10795)
   H+ [extracellular] + Glutaminyl-Asparaginyl-Glutamine [extracellular] <-> H+ [cytosol] + Glutaminyl-Asparaginyl-Glutamine [cytosol]
   Genes: V3C99_005060

398. D-alanine:oxygen oxidoreductase (deaminating) (MAR07647)
   D-alanine + FAD + H2O -> FADH2 + H+ + NH3 + pyruvate  (peroxisome)
   Genes: V3C99_006169 or V3C99_015739

399. Transport of ArgAlaAla, Extracellular (MAR10745)
   H+ [extracellular] + Arginyl-Alanyl-Alanine [extracellular] <-> H+ [cytosol] + Arginyl-Alanyl-Alanine [cytosol]
   Genes: V3C99_005060

400. Transport of ProPhe, Extracellular (MAR10903)
   H+ [extracellular] + Prolyl-Phenylalanine [extracellular] <-> H+ [cytosol] + Prolyl-Phenylalanine [cytosol]
   Genes: V3C99_005060

401. Transport of CysGlnMet, Extracellular (MAR10789)
   H+ [extracellular] + Cystyl-Glutaminyl-Methionine [extracellular] <-> H+ [cytosol] + Cystyl-Glutaminyl-Methionine [cytosol]
   Genes: V3C99_005060

402. D-Glucosyl-N-acylsphingosine glucohydrolase (MAR00787)
   glucosylceramide pool + H2O -> ceramide pool + glucose  (lysosome)
   Genes: V3C99_007956 or V3C99_009070

403. Transport of LeuAsnAsp, Extracellular (MAR10847)
   H+ [extracellular] + Leucyl-Asparaginyl-Aspartate [extracellular] <-> H+ [cytosol] + Leucyl-Asparaginyl-Aspartate [cytosol]
   Genes: V3C99_005060

404. MAR10120
   2 Na+ [extracellular] + dehydrocholic acid [extracellular] -> 2 Na+ [cytosol] + dehydrocholic acid [cytosol]
   Genes: V3C99_000669
   Evidence: PMID 17404808, 19498215

405. N-acetyl-L-glutamate-5-semialdehyde:NADP+ 5-oxidoreductase (phosphrylating) (MAR09557)
   N-acetyl-L-glutamate-5-phosphate + H+ + NADPH -> N-acetyl-L-glutamate 5-semialdehyde + NADP+ + Pi  (mitochondria)
   Genes: V3C99_017838

406. Transport of PheThrLys, Extracellular (MAR10888)
   H+ [extracellular] + Phenylalanyl-Threonyl-Lysine [extracellular] <-> H+ [cytosol] + Phenylalanyl-Threonyl-Lysine [cytosol]
   Genes: V3C99_005060

407. Transport of SerArgAla, Extracellular (MAR10909)
   H+ [extracellular] + Seryl-Arginyl-Alanine [extracellular] <-> H+ [cytosol] + Seryl-Arginyl-Alanine [cytosol]
   Genes: V3C99_005060

408. Transport of CysGluTrp, Extracellular (MAR10791)
   H+ [extracellular] + Cystyl-Glutamyl-Tryptophan [extracellular] <-> H+ [cytosol] + Cystyl-Glutamyl-Tryptophan [cytosol]
   Genes: V3C99_005060

409. Transport of GluLeu, Extracellular (MAR10807)
   H+ [extracellular] + Glutamyl-Leucine [extracellular] <-> H+ [cytosol] + Glutamyl-Leucine [cytosol]
   Genes: V3C99_005060

410. Transport of ProArgAsp, Extracellular (MAR10893)
   H+ [extracellular] + Prolyl-Arginyl-Aspartate [extracellular] <-> H+ [cytosol] + Prolyl-Arginyl-Aspartate [cytosol]
   Genes: V3C99_005060

411. Transport of PheSerTrp, Extracellular (MAR10887)
   H+ [extracellular] + Phenylalanyl-Seryl-Tryptophan [extracellular] <-> H+ [cytosol] + Phenylalanyl-Seryl-Tryptophan [cytosol]
   Genes: V3C99_005060

412. MAR10118
   2 Na+ [extracellular] + omega-muricholic acid [extracellular] -> 2 Na+ [cytosol] + omega-muricholic acid [cytosol]
   Genes: V3C99_000669
   Evidence: PMID 17404808, 19498215

413. MAR05997
   citrate [extracellular] + 4 Na+ [extracellular] -> citrate [cytosol] + 4 Na+ [cytosol]
   Genes: V3C99_002346 or V3C99_002695 or V3C99_010057
   Evidence: PMID 12915942

414. Transport of AsnCysCys, Extracellular (MAR10767)
   H+ [extracellular] + Asparaginyl-Cysteinyl-Cysteine [extracellular] <-> H+ [cytosol] + Asparaginyl-Cysteinyl-Cysteine [cytosol]
   Genes: V3C99_005060

415. Transport of TrpThrTyr, Extracellular (MAR10952)
   H+ [extracellular] + Tryptophanyl-Threonyl-Tyrosine [extracellular] <-> H+ [cytosol] + Tryptophanyl-Threonyl-Tyrosine [cytosol]
   Genes: V3C99_005060

416. Transport by OATP1B Carriers into Extracellular Space (MAR11797)
   coproporphyrin I [extracellular] + HCO3- [cytosol] -> coproporphyrin I [cytosol] + HCO3- [extracellular]
   Genes: V3C99_014582
   Evidence: PMID 26383540

417. MAR05152
   1269 ATP + 16 glycyl-tRNA(gly) + 1270 H2O + 34 L-alanyl-tRNA(ala) + 16 L-arginyl-tRNA(arg) + 19 L-asparaginyl-tRNA(asn) + 25 L-aspartyl-tRNA(asp) + 3 L-cysteinyl-tRNA(cys) + 17 L-glutaminyl-tRNA(gln) + 29 L-glutamyl-tRNA(glu) + 9 L-histidyl-tRNA(his) + 20 L-isoleucyl-tRNA(ile) + 59 L-leucyl-tRNA(leu) + 26 L-lysyl-tRNA(lys) + 14 L-methionyl-tRNA(met) + 25 L-phenylalanyl-tRNA(phe) + 16 L-prolyl-tRNA(pro) + 30 L-seryl-tRNA(ser) + 29 L-threonyl-tRNA(thr) + 3 L-tryptophanyl-tRNA(trp) + 9 L-tyrosyl-tRNA(tyr) + 24 L-valyl-tRNA(val) -> 1269 ADP + antichymotrypsin + 1680 H+ + 1269 Pi + 34 tRNA(ala) + 16 tRNA(arg) + 19 tRNA(asn) + 25 tRNA(asp) + 3 tRNA(cys) + 17 tRNA(gln) + 29 tRNA(glu) + 16 tRNA(gly) + 9 tRNA(his) + 20 tRNA(ile) + 59 tRNA(leu) + 26 tRNA(lys) + 14 tRNA(met) + 25 tRNA(phe) + 16 tRNA(pro) + 30 tRNA(ser) + 29 tRNA(thr) + 3 tRNA(trp) + 9 tRNA(tyr) + 24 tRNA(val)  (cytosol)
   Genes: V3C99_009305 or V3C99_009309 or V3C99_009310 or V3C99_009312 or V3C99_014322

418. Transport of TrpValAsp, Extracellular (MAR10955)
   H+ [extracellular] + Tryptophanyl-Valyl-Aspartate [extracellular] <-> H+ [cytosol] + Tryptophanyl-Valyl-Aspartate [cytosol]
   Genes: V3C99_005060

419. Transport of HisHisLys, Extracellular (MAR10827)
   H+ [extracellular] + Histidyl-Histidyl-Lysine [extracellular] <-> H+ [cytosol] + Histidyl-Histidyl-Lysine [cytosol]
   Genes: V3C99_005060

420. MAR03531
   4-methyl-pentanoyl-CoA + FAD -> 4-methyl-trans-2-pentenoyl-CoA + FADH2  (mitochondria)
   Genes: V3C99_001197
   Evidence: PMID 9469587, 9819701, 10407780

421. Glutamate Transport by B0At3 (MAR09888)
   chloride [extracellular] + glutamate [extracellular] + Na+ [extracellular] -> chloride [cytosol] + glutamate [cytosol] + Na+ [cytosol]
   Genes: V3C99_017463

422. MAR07287
   (alpha-D-Glucosyl)2-(alpha-D-mannosyl)8-beta-D-mannosyl-diacetylchitobiosyl-L-asparagine (protein) + H2O -> (alpha-D-Glucosyl)-(alpha-D-mannosyl)8-beta-D-mannosyl-diacetylchitobiosyl-L-asparagine (protein) + glucose  (endoplasmic reticulum)
   Genes: V3C99_013909

423. Transport of GluMetHis, Extracellular (MAR10809)
   H+ [extracellular] + Glutamyl-Methioninyl-Histidine [extracellular] <-> H+ [cytosol] + Glutamyl-Methioninyl-Histidine [cytosol]
   Genes: V3C99_005060

424. MAR08732
   3 Na+ [extracellular] + selenate [extracellular] -> 3 Na+ [cytosol] + selenate [cytosol]
   Genes: V3C99_002346 or V3C99_002695 or V3C99_010057

425. Transport of GlnProGlu, Extracellular (MAR10800)
   H+ [extracellular] + Glutaminyl-Prolyl-Glutamate [extracellular] <-> H+ [cytosol] + Glutaminyl-Prolyl-Glutamate [cytosol]
   Genes: V3C99_005060

426. MAR07327
   n2m2masn + UDP-N-acetylglucosamine -> G00020 + H+ + UDP  (Golgi apparatus)
   Genes: V3C99_013856 or V3C99_013858 or V3C99_014839

427. Transport of ProArgCys, Extracellular (MAR10894)
   H+ [extracellular] + Prolyl-Arginyl-Cysteine [extracellular] <-> H+ [cytosol] + Prolyl-Arginyl-Cysteine [cytosol]
   Genes: V3C99_005060

428. Cholesterol:oxygen oxidoreductase (side-chain-cleaving) (MAR01932)
   cholesterol + 2 H+ + O2 + 2 reduced adrenal ferredoxin -> 20-hydroxycholesterol + H2O + 2 oxidized adrenal ferredoxin  (cytosol)
   Genes: V3C99_012602

429. 20alpha-Hydroxycholesterol:oxygen oxidoreductase (side-chain-cleaving) (MAR01935)
   20-hydroxycholesterol + 2 H+ + O2 + 2 reduced adrenal ferredoxin -> 20alpha,22beta dihydroxycholesterol + H2O + 2 oxidized adrenal ferredoxin  (cytosol)
   Genes: V3C99_012602

430. Transport of LysValTrp, Extracellular (MAR10866)
   H+ [extracellular] + Lysyl-Valyl-Tryptophan [extracellular] <-> H+ [cytosol] + Lysyl-Valyl-Tryptophan [cytosol]
   Genes: V3C99_005060

431. steroid,reduced ferredoxin:oxygen oxidoreductase (11-hydroxylating) (MAR01995)
   11-deoxycortisol + H+ + NADPH + O2 -> cortisol + H2O + NADP+  (mitochondria)
   Genes: V3C99_012602
   Evidence: PMID 2592361, 1741400, 9536209

432. MAR03518
   H+ + NADPH + 3-oxo-tetracosa-12,15,18,21-all-cis-tetraenoyl-CoA <-> NADP+ + 3(S)-hydroxy-tetracosa-12,15,18,21-all-cis-tetraenoyl-CoA  (endoplasmic reticulum)
   Genes: V3C99_009904
   Evidence: PMID 10970790

433. MAR03479
   3(S)-hydroxy-tetracosa-12,15,18,21-all-cis-tetraenoyl-CoA <-> 2-trans-9,12,15,18-all-cis-tetracosapentaenoyl-CoA + H2O  (endoplasmic reticulum)
   Genes: V3C99_009904
   Evidence: PMID 10970790

434. MAR03442
   H+ + NADPH + 2-trans-9,12,15,18-all-cis-tetracosapentaenoyl-CoA <-> (9Z,12Z,15Z,18Z)-tetracosatetraenoyl-CoA + NADP+  (endoplasmic reticulum)
   Genes: V3C99_009904
   Evidence: PMID 10970790

435. MAR03535
   3(S)-hydroxy-tetracosa-12,15,18,21-all-cis-tetraenoyl-CoA <-> trans,cis,cis,cis,cis-2,12,15,18,21-tetracosapentaenoyl-CoA + H2O  (endoplasmic reticulum)
   Genes: V3C99_009904
   Evidence: PMID 10970790

436. MAR03507
   H+ + NADPH + trans,cis,cis,cis,cis-2,12,15,18,21-tetracosapentaenoyl-CoA <-> 12,15,18,21-tetracosatetraenoyl-CoA + NADP+  (endoplasmic reticulum)
   Genes: V3C99_009904
   Evidence: PMID 10970790

437. MAR03474
   3-oxo-tetracosa-9,12,15,18-all-cis-tetraenoyl-CoA + H+ + NADPH <-> NADP+ + 3(S)-hydroxy-tetracosa-12,15,18,21-all-cis-tetraenoyl-CoA  (endoplasmic reticulum)
   Genes: V3C99_009904
   Evidence: PMID 10970790

438. Transport of TyrGlu, Extracellular (MAR10963)
   H+ [extracellular] + Tyrosyl-Glutamate [extracellular] <-> H+ [cytosol] + Tyrosyl-Glutamate [cytosol]
   Genes: V3C99_005060

439. Transport of TrpMetVal, Extracellular (MAR10944)
   H+ [extracellular] + Tryptophanyl-Methionyl-Valine [extracellular] <-> H+ [cytosol] + Tryptophanyl-Methionyl-Valine [cytosol]
   Genes: V3C99_005060

440. ATP:L-glutamate 5-phosphotransferase (MAR03895)
   ATP + glutamate -> glutamyl-5-phosphate + ADP  (mitochondria)
   Genes: V3C99_017838
   Evidence: PMID 10736367, 8761662